Subunit: UBE2E1
Organism: Homo sapiens

Predicted complexes listed under this subunit:
UBE2E1, ROBO3 [hu.MAP3]
SLC2A5, UBE2E1, ROBO3 [hu.MAP3]
PDE6A, UBE2E1, ZNF827, CHERP [Havugimana2012]
ETV5, ETV1, UBE2E1, DET1, STK40, COP1, TRIB2, ROBO3, TRIB1 [hu.MAP3]
DNPH1, FOSL1, ETV5, ETV1, UBE2E1, DET1, STK40, COP1, TRIB2, ROBO3, TRIB1 [hu.MAP3]
WASHC1, ETS2, ETV5, ETV1, UBE2E1, FOSB, DET1, STK40, COP1, TRIB2, UBE2E2, TRIB1 [hu.MAP3]